MapMan bin: Coenzyme metabolism > pyridoxalphosphate biosynthesis > salvage biosynthetic pathway > pyridoxal kinase (SNO1/SOS4)
Species: Marchantia polymorpha
Database: MapMan bin assignment (MapMan store resource 538)
Identifier: 7.7.2.1
Parent bin: Coenzyme metabolism > pyridoxalphosphate biosynthesis > salvage biosynthetic pathway

Genes assigned to this bin (1):
- mapoly0043s0025
